Dimethylallyl diphosphate biosynthesis in Actinomadura bangladeshensis

Class: Isoprenoid biosynthesis. Proteins placed by automatic annotation (unreviewed entries).

Sub-pathway: dimethylallyl diphosphate from (2E)-4-hydroxy-3-methylbutenyl diphosphate
Step 1 of 1: 4-hydroxy-3-methylbut-2-enyl diphosphate reductase (EC 1.17.7.4). Genes: ispH (E1284_27895, A0A4R4NPU2), ispH (E1284_11685, A0A4R4P8Y9)
  isopentenyl diphosphate + 2 oxidized [2Fe-2S]-[ferredoxin] + H2O = (2E)-4-hydroxy-3-methylbut-2-enyl diphosphate + 2 reduced [2Fe-2S]-[ferredoxin] + 2 H(+) [RHEA:24488]
  dimethylallyl diphosphate + 2 oxidized [2Fe-2S]-[ferredoxin] + H2O = (2E)-4-hydroxy-3-methylbut-2-enyl diphosphate + 2 reduced [2Fe-2S]-[ferredoxin] + 2 H(+) [RHEA:24825]

Sub-pathway: dimethylallyl diphosphate from isopentenyl diphosphate
Step 1 of 1: isopentenyl-diphosphate Delta-isomerase (EC 5.3.3.2). Genes: idi (E1284_31535, A0A4R4NFP8)
  isopentenyl diphosphate = dimethylallyl diphosphate [RHEA:23284]
